Selenocompound metabolism - Malaciobacter canalis
KEGG pathway acaa00450
Organism: Malaciobacter canalis (Prokaryotes > Bacteria > Campylobacterota > Malaciobacter)
Derived from the reference map by orthology, which does not show that the pathway is active here.
Class: Metabolism > Metabolism of other amino acids

[Reactions]
- L-Selenocysteine => L-Alanine + Hydrogen selenide. L-Selenocysteine + Reduced acceptor <=> Hydrogen selenide + L-Alanine + Acceptor (R03599, EC 4.4.1.16). Catalysed by cysteine desulfurase / selenocysteine lyase: sufS (ACAN_0803).
- Hydrogen selenide => Selenophosphoric acid. ATP + Hydrogen selenide + H2O <=> AMP + Selenophosphoric acid + Orthophosphate (R03595, EC 2.7.9.3). Catalysed by selenide, water dikinase: selD (ACAN_2043).
- L-Seryl-tRNA(Sec) + Selenophosphoric acid => L-Selenocysteinyl-tRNA(Sec). L-Seryl-tRNA(Sec) + Selenophosphoric acid <=> L-Selenocysteinyl-tRNA(Sec) + Orthophosphate (R08219, EC 2.9.1.1). Catalysed by L-seryl-tRNA(Ser) seleniumtransferase: selA (ACAN_2045).
- Selenate => Adenylyl selenate. ATP + Selenate <=> Diphosphate + Adenylyl selenate (R04929, EC 2.7.7.4). Catalysed by sulfate adenylyltransferase subunit 1: cysN (ACAN_2776); sulfate adenylyltransferase subunit 2: cysD (ACAN_2775).
- L-Selenocysteine => L-Selenocystathionine. O-Phosphorylhomoserine + L-Selenocysteine <=> L-Selenocystathionine + Orthophosphate (R04944, EC 2.5.1.48). Catalysed by cystathionine gamma-synthase: ACAN_0788.
- L-Selenocystathionine => Selenohomocysteine. L-Selenocystathionine + H2O <=> Selenohomocysteine + Ammonia + Pyruvate (R04941, EC 4.4.1.13). Catalysed by cysteine-S-conjugate beta-lyase: metC (ACAN_0789); cysteine-S-conjugate beta-lyase: ACAN_2370.
- Selenohomocysteine => L-Selenomethionine. Selenohomocysteine + 5-Methyltetrahydropteroyltri-L-glutamate <=> L-Selenomethionine + Tetrahydropteroyltri-L-glutamate (R09365, EC 2.1.1.13, 2.1.1.14). Catalysed by 5-methyltetrahydrofolate--homocysteine methyltransferase: metH (ACAN_0183); 5-methyltetrahydropteroyltriglutamate--homocysteine methyltransferase: metE (ACAN_1772).
- L-Selenomethionine => Selenomethionyl-tRNA(Met). ATP + L-Selenomethionine + tRNA(Met) <=> AMP + Diphosphate + Selenomethionyl-tRNA(Met) (R04773, EC 6.1.1.10). Catalysed by methionyl-tRNA synthetase: metS (ACAN_1421).
- L-Selenocysteine => L-Selenocystathionine. O-Succinyl-L-homoserine + L-Selenocysteine <=> L-Selenocystathionine + Succinate (R04946, EC 2.5.1.48). Catalysed by cystathionine gamma-synthase: ACAN_0788.
- Selenite => Hydrogen selenide. Hydrogen selenide + 3 NADP+ + 3 H2O <=> Selenite + 3 NADPH + 5 H+ (R03596, EC 1.8.1.9). Catalysed by thioredoxin reductase (NADPH): ACAN_0152, trxB (ACAN_0361), ACAN_1094.
- Methylselenic acid => Methaneselenol. 2 NADPH + 2 H+ + Methylselenic acid <=> 2 NADP+ + 2 H2O + Methaneselenol (R09372, EC 1.8.1.9). Catalysed by thioredoxin reductase (NADPH): ACAN_0152, trxB, ACAN_1094.
